A KEGG organism pathway
Organism: Sesamum indicum (sesame) (Eukaryotes > Plants > Eudicots > Sesame family)
Derived from the reference map by orthology, which does not show that the pathway is active here.

## Reaction sequence 1
1. Pectin => Pectate. Pectin + n H2O <=> n Methanol + Pectate (R02362, EC 3.1.1.11). Catalysed by pectinesterase: 105155220, 105157056, 105156869, 105156874, 105156875, 105156876, 105156877, 105156878, 105156879, 105156880, 105160728, 105160759, 105160762, 105160763, 105160984, 105160587, 105160588, PE11 (105159289), 105161968, 105161970, 110011249, 105162040, 105157884, 105163103, 105165101, 105163348, 105162989, 105163015, 105167953, PME31 (105167644), 105179050, 105173558, 105171115, 105171126, 105171551, 105171552, 105171553, 105175159, 105179222, 105176630, 105173729, 105173733, 105174825, 105174827, 105172399, 105172400, 105173838.
2. Pectate => Digalacturonate. Pectate + H2O <=> Digalacturonate + Pectate (R02360, EC 3.2.1.15). Catalysed by polygalacturonase: 105158817, 105159012, 105162093, 105157588, 105162539, 105167158, 105167159, 105167213, 105177336, 105173346, 110011681, 105173504, 105157084, 105178073, 110011707, 105157590.
3. Digalacturonate => D-Galacturonate. Digalacturonate + H2O <=> 2 D-Galacturonate (R07413, EC 3.2.1.67). Catalysed by galacturan 1,4-alpha-galacturonidase: 105155410, 105157055, 105158101, 105163101, 105158680, 105165213, 105171554, 105165841, 105168277, 105167567, 105176039, 105176040, 105176060, 105176071, 105176078, 105176083, 105178103, 105165832, 105156628.

## Reaction sequence 2
1. myo-Inositol => D-Glucuronate. myo-Inositol + Oxygen <=> D-Glucuronate + H2O (R01184, EC 1.13.99.1). Catalysed by inositol oxygenase: 105157705, 105161008, 105162022, 105162023, MIOX2 (105173576), 105173577.
2. D-Glucuronate <=> D-Glucuronate 1-phosphate. ATP + D-Glucuronate <=> ADP + D-Glucuronate 1-phosphate (R01476, EC 2.7.1.43). Catalysed by glucuronokinase: 105176311.
3. D-Glucuronate 1-phosphate <=> UDP-glucuronate. UTP + D-Glucuronate 1-phosphate <=> Diphosphate + UDP-glucuronate (R01381, EC 2.7.7.64). Catalysed by UDP-sugar pyrophosphorylase: USP (105180105).

## Further reactions
* UDP-glucose <=> UDP-glucuronate. UDP-glucose + H2O + 2 NAD+ <=> UDP-glucuronate + 2 NADH + 2 H+ (R00286, EC 1.1.1.22). Catalysed by UDPglucose 6-dehydrogenase: 105157968, 105167638, 105177312.
* D-Glucuronate <=> L-Gulonate. L-Gulonate + NADP+ <=> D-Glucuronate + NADPH + H+ (R01481, EC 1.1.1.2). Catalysed by alcohol dehydrogenase (NADP+): 105174621, 105174486, 105174487, 105174488.
* Xylitol <=> D-Xylulose. Xylitol + NAD+ <=> D-Xylulose + NADH + H+ (R01896, EC 1.1.1.14). Catalysed by L-iditol 2-dehydrogenase: 105160529.
* D-Xylulose <=> D-Xylulose 5-phosphate. ATP + D-Xylulose <=> ADP + D-Xylulose 5-phosphate (R01639, EC 2.7.1.17). Catalysed by xylulokinase: 105162188, 105162190.
* D-Glucose 1-phosphate => UDP-glucose. UTP + D-Glucose 1-phosphate <=> Diphosphate + UDP-glucose (R00289, EC 2.7.7.64, 2.7.7.9). Catalysed by UTP--glucose-1-phosphate uridylyltransferase: 105168361, 105179334; UDP-sugar pyrophosphorylase: USP.
* D-Xylose <=> D-Xylulose (R01432, EC 5.3.1.5). Catalysed by xylose isomerase: 105155664, 105162860.
* Pectate => D-Galacturonate. Pectate + H2O <=> D-Galacturonate + Pectate (R01982, EC 3.2.1.15, 3.2.1.67). Catalysed by polygalacturonase: 105158817, 105159012, 105162093, 105157588, 105162539, 105167158, 105167159, 105167213, 105177336, 105173346, 110011681, 105173504, 105157084, 105178073, 110011707, 105157590; galacturan 1,4-alpha-galacturonidase: 105155410, 105157055, 105158101, 105163101, 105158680, 105165213, 105171554, 105165841, 105168277, 105167567, 105176039, 105176040, 105176060, 105176071, 105176078, 105176083, 105178103, 105165832, 105156628.
* Pectate => 4-(4-Deoxy-alpha-D-gluc-4-enuronosyl)-D-galacturonate. Pectate <=> 4-(4-Deoxy-alpha-D-gluc-4-enuronosyl)-D-galacturonate + Pectate (R02361, EC 4.2.2.2). Catalysed by pectate lyase: LOC105156556 (105156556), LOC105158641 (105158641), LOC105161432 (105161432), LOC105157315 (105157315), LOC105157724 (105157724), LOC105163500 (105163500), LOC105168600 (105168600), LOC105168603 (105168603), LOC105168769 (105168769), LOC105166572 (105166572), LOC105168345 (105168345), LOC105168553 (105168553), LOC105167673 (105167673), LOC105167676 (105167676), LOC105168137 (105168137), LOC105174252 (105174252), LOC105177213 (105177213), LOC105177214 (105177214), LOC105175416 (105175416), LOC105174396 (105174396), LOC105176596 (105176596), 105176604, LOC105171845 (105171845), LOC105168631 (105168631), LOC105176296 (105176296), LOC105174180 (105174180).
* D-Ribulose 5-phosphate <=> D-Xylulose 5-phosphate (R01529, EC 5.1.3.1). Catalysed by ribulose-phosphate 3-epimerase: 105168805, 105176259, 105177413, 105179760.
* D-Ribulose <=> D-Ribulose 5-phosphate. ATP + D-Ribulose <=> ADP + D-Ribulose 5-phosphate (R01526, EC 2.7.1.47). Catalysed by D-ribulokinase: 105155672; D-ribulokinase: XK-1 (105169689).

This pathway is Pentose and glucuronate interconversions - Sesamum indicum (sesame).
KEGG pathway sind00040
Class: Metabolism > Carbohydrate metabolism

## Modules complete in this genome
* Pectin degradation (M00081)
* UDP-GlcA biosynthesis, myo-inositol => GlcA => UDP-GlcA (M00994)
